FAD biosynthesis in Novimethylophilus kurashikiensis

Class: Cofactor biosynthesis. Proteins placed by automatic annotation (unreviewed entries).

Sub-pathway: FAD from FMN
Step 1 of 1: FAD synthase (EC 2.7.7.2); riboflavin kinase (EC 2.7.1.26). Genes: ribF (NMK_1717, A0A2R5F7J2)
  FMN + ATP + H(+) = FAD + diphosphate [RHEA:17237]
  riboflavin + ATP = FMN + ADP + H(+) [RHEA:14357]
